One subsystem of EMBL GEMs Streptococcus didelphis DSM 15616, a genome-scale metabolic model of Streptococcus didelphis DSM 15616: 6 reactions and 3 genes.
The model file names no subsystems; reactions are grouped by the subsystem or pathway that their identifiers have in BiGG, VMH, KEGG or MetaCyc, so a group may be only a fragment of its pathway.

1. Mevalonate kinase  atp, EC 2.7.1.36
   ATP + R Mevalonate -> ADP + H+ + R 5 Phosphomevalonate  (cytosol)
   Genes: mvk

2. Phosphomevalonate kinase, EC 2.7.4.2
   ATP + R 5 Phosphomevalonate -> ADP + R 5 Diphosphomevalonate  (cytosol)
   Genes: A3GU_RS0102085

3. Diphosphomevalonate decarboxylase, EC 4.1.1.33
   ATP + R 5 Diphosphomevalonate -> ADP + CO2 + Isopentenyl diphosphate + Phosphate  (cytosol)
   Genes: mvaD

4. Mevalonate kinase  ctp, EC 2.7.1.36
   CTP + R Mevalonate -> CDP + H+ + R 5 Phosphomevalonate  (cytosol)
   Genes: mvk

5. Mevalonate kinase  gtp, EC 2.7.1.36
   GTP + R Mevalonate -> GDP + H+ + R 5 Phosphomevalonate  (cytosol)
   Genes: mvk

6. Mevalonate kinase  utp, EC 2.7.1.36
   UTP + R Mevalonate -> H+ + UDP + R 5 Phosphomevalonate  (cytosol)
   Genes: mvk

Genes: mvaD, mvk, A3GU_RS0102085

Subsystem: Sterol Biosynthesis